Organism: Mus musculus (translated from human by orthology)

Regulation collected from pathway and interaction resources:
1. Il16 (Pro-interleukin-16) acts on [this gene product] [CellTalkDB, Cellinker, EMBRACE, Fantom5, HPRD, Ramilowski2015, SPIKE, connectomeDB2020, iTALK; PMID 10479680, 16189514]
2. Ar (Androgen receptor) regulates transcription of [this gene product] [HTRIdb; PMID 20610535]
3. E2f4 (Transcription factor E2F4) regulates transcription of [this gene product] [HTRIdb; PMID 17531812]
4. Hif1a (Hypoxia-inducible factor 1-alpha) regulates transcription of [this gene product] [HTRIdb; PMID 19828020]

Target: Kcnj15
Identifier: O88932
Protein name: ATP-sensitive inward rectifier potassium channel 15